Pathway: Terpenoid backbone biosynthesis - Polaromonas vacuolata
KEGG pathway pvac00900
Organism: Polaromonas vacuolata (Prokaryotes > Bacteria > Betaproteobacteria > Polaromonas)
Derived from the reference map by orthology, which does not show that the pathway is active here.
Class: Metabolism > Metabolism of terpenoids and polyketides

[C5 isoprenoid biosynthesis, non-mevalonate pathway (module M00096, partly present)]
1. D-Glyceraldehyde 3-phosphate + Pyruvate <=> 1-Deoxy-D-xylulose 5-phosphate. Pyruvate + D-Glyceraldehyde 3-phosphate <=> 1-Deoxy-D-xylulose 5-phosphate + CO2 (R05636, EC 2.2.1.7). Catalysed by 1-deoxy-D-xylulose-5-phosphate synthase: dxs (HC248_01016).
2. 1-Deoxy-D-xylulose 5-phosphate => 2-C-Methyl-D-erythritol 4-phosphate. 2-C-Methyl-D-erythritol 4-phosphate + NADP+ <=> 1-Deoxy-D-xylulose 5-phosphate + NADPH + H+ (R05688, EC 1.1.1.267). Catalysed by 1-deoxy-D-xylulose-5-phosphate reductoisomerase: dxr (HC248_02208).
3. 2-C-Methyl-D-erythritol 4-phosphate => 4-(Cytidine 5'-diphospho)-2-C-methyl-D-erythritol. 2-C-Methyl-D-erythritol 4-phosphate + CTP <=> 4-(Cytidine 5'-diphospho)-2-C-methyl-D-erythritol + Diphosphate (R05633, EC 2.7.7.60). Catalysed by 2-C-methyl-D-erythritol 4-phosphate cytidylyltransferase: ispD (HC248_01327).
4. 4-(Cytidine 5'-diphospho)-2-C-methyl-D-erythritol => 2-Phospho-4-(cytidine 5'-diphospho)-2-C-methyl-D-erythritol. 4-(Cytidine 5'-diphospho)-2-C-methyl-D-erythritol + ATP <=> 2-Phospho-4-(cytidine 5'-diphospho)-2-C-methyl-D-erythritol + ADP (R05634, EC 2.7.1.148). Catalysed by 4-diphosphocytidyl-2-C-methyl-D-erythritol kinase: ispE (HC248_02723).
5. 2-Phospho-4-(cytidine 5'-diphospho)-2-C-methyl-D-erythritol => 2-C-Methyl-D-erythritol 2,4-cyclodiphosphate. 2-Phospho-4-(cytidine 5'-diphospho)-2-C-methyl-D-erythritol <=> 2-C-Methyl-D-erythritol 2,4-cyclodiphosphate + CMP (R05637, EC 4.6.1.12). Catalysed by 2-C-methyl-D-erythritol 2,4-cyclodiphosphate synthase: ispF (HC248_01328).
6. 2-C-Methyl-D-erythritol 2,4-cyclodiphosphate => 1-Hydroxy-2-methyl-2-butenyl 4-diphosphate. 2-C-Methyl-D-erythritol 2,4-cyclodiphosphate + 2 Reduced ferredoxin <=> 1-Hydroxy-2-methyl-2-butenyl 4-diphosphate + H2O + 2 Oxidized ferredoxin (R08689, EC 1.17.7.1). Catalysed by (E)-4-hydroxy-3-methylbut-2-enyl-diphosphate synthase: ispG (HC248_01268). Alternatively: 1-Hydroxy-2-methyl-2-butenyl 4-diphosphate + H2O + Oxidized flavodoxin <=> 2-C-Methyl-D-erythritol 2,4-cyclodiphosphate + Reduced flavodoxin (R10859, EC 1.17.7.3). Catalysed by (E)-4-hydroxy-3-methylbut-2-enyl-diphosphate synthase: ispG.
7. 1-Hydroxy-2-methyl-2-butenyl 4-diphosphate => Isopentenyl diphosphate. 1-Hydroxy-2-methyl-2-butenyl 4-diphosphate + 2 Reduced ferredoxin + 2 H+ <=> Isopentenyl diphosphate + 2 Oxidized ferredoxin + H2O (R05884, EC 1.17.7.4). Catalysed by 4-hydroxy-3-methylbut-2-en-1-yl diphosphate reductase: ispH (HC248_02750).
8. Isopentenyl diphosphate <=> Dimethylallyl diphosphate. Reaction R01123. No gene is listed for this step.

[C10-C20 isoprenoid biosynthesis, bacteria (module M00364, partly present)]
1. Dimethylallyl diphosphate + Isopentenyl diphosphate => Geranyl diphosphate. Dimethylallyl diphosphate + Isopentenyl diphosphate <=> Diphosphate + Geranyl diphosphate (R01658, EC 2.5.1.1). Catalysed by farnesyl diphosphate synthase: HC248_01015; geranylgeranyl diphosphate synthase, type I: HC248_03365.
2. Geranyl diphosphate + Isopentenyl diphosphate => trans,trans-Farnesyl diphosphate. Geranyl diphosphate + Isopentenyl diphosphate <=> Diphosphate + trans,trans-Farnesyl diphosphate (R02003, EC 2.5.1.10). Catalysed by farnesyl diphosphate synthase: HC248_01015; geranylgeranyl diphosphate synthase, type I: HC248_03365.
3. trans,trans-Farnesyl diphosphate + Isopentenyl diphosphate => Geranylgeranyl diphosphate. trans,trans-Farnesyl diphosphate + Isopentenyl diphosphate <=> Diphosphate + Geranylgeranyl diphosphate (R02061, EC 2.5.1.29). Catalysed by geranylgeranyl diphosphate synthase, type I: HC248_03365.

[Further reactions]
  Acetyl-CoA <=> Acetoacetyl-CoA. 2 Acetyl-CoA <=> CoA + Acetoacetyl-CoA (R00238, EC 2.3.1.16, 2.3.1.9). Catalysed by acetyl-CoA C-acetyltransferase: phaA (HC248_01596), HC248_02860, thlA (HC248_03114); acetyl-CoA acyltransferase: fadA_1 (HC248_01773).
  1-Hydroxy-2-methyl-2-butenyl 4-diphosphate => Dimethylallyl diphosphate. Dimethylallyl diphosphate + 2 Oxidized ferredoxin + H2O <=> 1-Hydroxy-2-methyl-2-butenyl 4-diphosphate + 2 Reduced ferredoxin + 2 H+ (R08210, EC 1.17.7.4). Catalysed by 4-hydroxy-3-methylbut-2-en-1-yl diphosphate reductase: ispH.
  trans,trans-Farnesyl diphosphate => di-trans,poly-cis-Undecaprenyl diphosphate. trans,trans-Farnesyl diphosphate + 8 Isopentenyl diphosphate <=> di-trans,poly-cis-Undecaprenyl diphosphate + 8 Diphosphate (R06447, EC 2.5.1.31). Catalysed by undecaprenyl diphosphate synthase: uppS (HC248_02210).
  trans,trans-Farnesyl diphosphate => all-trans-Octaprenyl diphosphate. trans,trans-Farnesyl diphosphate + 5 Isopentenyl diphosphate <=> all-trans-Octaprenyl diphosphate + 5 Diphosphate (R09248, EC 2.5.1.90). Catalysed by octaprenyl-diphosphate synthase: ispB (HC248_00524).
  S-Farnesyl protein => Protein C-terminal S-farnesyl-L-cysteine. S-Farnesyl protein + H2O <=> Protein C-terminal S-farnesyl-L-cysteine + Peptide (R09845, EC 3.4.24.84). Catalysed by STE24 endopeptidase: htpX_1 (HC248_00989).
